2-deoxy-D-ribose 1-phosphate degradation in Sclerurus mexicanus

Class: Carbohydrate degradation. Proteins placed by automatic annotation (unreviewed entries).

Sub-pathway: D-glyceraldehyde 3-phosphate and acetaldehyde from 2-deoxy-alpha-D-ribose 1-phosphate
Step 2 of 2: deoxyribose-phosphate aldolase (EC 4.1.2.4). Genes: Dera (SCLMEX_R10207, A0A7K8WGL1)
  2-deoxy-D-ribose 5-phosphate = D-glyceraldehyde 3-phosphate + acetaldehyde [RHEA:12821]
